# Phosphotransferase system (PTS) - Leisingera caerulea
KEGG pathway lcae02060
Organism: Leisingera caerulea (Prokaryotes > Bacteria > Alphaproteobacteria > Leisingera)
The steps and any description are KEGG's general ones. This genome's genes are matched to them by orthology.
Class: Environmental Information Processing > Membrane transport

Interactions and regulation (reference wiring, genes placed by orthology)
  Key: -> activation, -| inhibition, => induced expression, =| repressed expression, --- binding, -+- dissociation, ..> indirect effect, -/- lost interaction, ... state change.
  K3721_01015 [ptsH] -> K3721_01010 [manXa] (phosphorylation)
  K3721_01010 [manXa] is linked to D-Mannose 6-phosphate (relation type not given)
  D-Mannose is linked to K3721_01010 [manXa] (relation type not given)
  Nitrogen is linked to K3721_17270 [ptsN] (relation type not given)

Genes
  K3721_01015: HPr family phosphocarrier protein [K02784]
  K3721_01010: PTS fructose transporter subunit IIA [K02793; EC 2.7.1.191]
  ptsP (K3721_05480): phosphoenolpyruvate--protein phosphotransferase [K08484; EC 2.7.3.9]
  K3721_17270: PTS sugar transporter subunit IIA [K02806; EC 2.7.1.-]
